Organism: Pseudovibrio exalbescens. Proteins placed by automatic annotation (unreviewed entries).

Member: anhydro-N-acetylmuramic acid kinase (EC 2.7.1.170). Genes: anmK (A3843_02290, A0A1U7JKB5)
  1,6-anhydro-N-acetyl-beta-muramate + ATP + H2O = N-acetyl-D-muramate 6-phosphate + ADP + H(+) [RHEA:24952]

Pathway: 1,6-anhydro-N-acetylmuramate degradation (amino-sugar metabolism) in Pseudovibrio exalbescens.
